A KEGG organism pathway
Organism: Allomuricauda ruestringensis (Prokaryotes > Bacteria > Bacteroidota > Flagellimonas)
Projected from a reference pathway through KEGG orthologs, so not all of it need apply to this organism.

## Reaction sequence 1
1. 5-Phospho-alpha-D-ribose 1-diphosphate <=> 1-(5-Phospho-D-ribosyl)-ATP. 1-(5-Phospho-D-ribosyl)-ATP + Diphosphate <=> ATP + 5-Phospho-alpha-D-ribose 1-diphosphate (R01071, EC 2.4.2.17). Catalysed by ATP phosphoribosyltransferase: Murru_3112.
2. 1-(5-Phospho-D-ribosyl)-ATP => Phosphoribosyl-AMP. 1-(5-Phospho-D-ribosyl)-ATP + H2O <=> Phosphoribosyl-AMP + Diphosphate (R04035, EC 3.6.1.31). Catalysed by phosphoribosyl-AMP cyclohydrolase / phosphoribosyl-ATP pyrophosphohydrolase: Murru_3121.
3. Phosphoribosyl-AMP => 5-(5-Phospho-D-ribosylaminoformimino)-1-(5-phosphoribosyl)-imidazole-4-carboxamide. Phosphoribosyl-AMP + H2O <=> 5-(5-Phospho-D-ribosylaminoformimino)-1-(5-phosphoribosyl)-imidazole-4-carboxamide (R04037, EC 3.5.4.19). Catalysed by phosphoribosyl-AMP cyclohydrolase / phosphoribosyl-ATP pyrophosphohydrolase: Murru_3121.
4. 5-(5-Phospho-D-ribosylaminoformimino)-1-(5-phosphoribosyl)-imidazole-4-carboxamide <=> N-(5'-Phospho-D-1'-ribulosylformimino)-5-amino-1-(5''-phospho-D-ribosyl)-4-imidazolecarboxamide (R04640, EC 5.3.1.16). Catalysed by phosphoribosylformimino-5-aminoimidazole carboxamide ribotide isomerase: Murru_3118.
5. N-(5'-Phospho-D-1'-ribulosylformimino)-5-amino-1-(5''-phospho-D-ribosyl)-4-imidazolecarboxamide => D-erythro-1-(Imidazol-4-yl)glycerol 3-phosphate. N-(5'-Phospho-D-1'-ribulosylformimino)-5-amino-1-(5''-phospho-D-ribosyl)-4-imidazolecarboxamide + L-Glutamine <=> D-erythro-1-(Imidazol-4-yl)glycerol 3-phosphate + 1-(5'-Phosphoribosyl)-5-amino-4-imidazolecarboxamide + L-Glutamate (R04558, EC 4.3.2.10). Catalysed by imidazole glycerol-phosphate synthase subunit HisF: Murru_3120; imidazole glycerol-phosphate synthase subunit HisH: Murru_3116.
6. D-erythro-1-(Imidazol-4-yl)glycerol 3-phosphate => 3-(Imidazol-4-yl)-2-oxopropyl phosphate. D-erythro-1-(Imidazol-4-yl)glycerol 3-phosphate <=> 3-(Imidazol-4-yl)-2-oxopropyl phosphate + H2O (R03457, EC 4.2.1.19). Catalysed by imidazoleglycerol-phosphate dehydratase / histidinol-phosphatase: Murru_3115.
7. 3-(Imidazol-4-yl)-2-oxopropyl phosphate <=> L-Histidinol phosphate. L-Histidinol phosphate + 2-Oxoglutarate <=> 3-(Imidazol-4-yl)-2-oxopropyl phosphate + L-Glutamate (R03243, EC 2.6.1.9). Catalysed by histidinol-phosphate aminotransferase: Murru_1822, Murru_3114.
8. L-Histidinol phosphate => L-Histidinol. L-Histidinol phosphate + H2O <=> L-Histidinol + Orthophosphate (R03013, EC 3.1.3.15). Catalysed by imidazoleglycerol-phosphate dehydratase / histidinol-phosphatase: Murru_3115.
9. L-Histidinol => L-Histidinal. L-Histidinol + NAD+ <=> L-Histidinal + NADH + H+ (R03012, EC 1.1.1.23). Catalysed by histidinol dehydrogenase: Murru_3113.
10. L-Histidinal => L-Histidine. L-Histidinal + H2O + NAD+ <=> L-Histidine + NADH + H+ (R01163, EC 1.1.1.23). Catalysed by histidinol dehydrogenase: Murru_3113.

## Reaction sequence 2 (genes listed for only part of it)
1. L-Histidine => Urocanate. L-Histidine <=> Urocanate + Ammonia (R01168, EC 4.3.1.3). Catalysed by histidine ammonia-lyase: Murru_1727.
2. Urocanate => 4-Imidazolone-5-propanoate. 4-Imidazolone-5-propanoate <=> Urocanate + H2O (R02914, EC 4.2.1.49). Catalysed by urocanate hydratase: Murru_1725.
3. 4-Imidazolone-5-propanoate => N-Formimino-L-glutamate. 4-Imidazolone-5-propanoate + H2O <=> N-Formimino-L-glutamate (R02288, EC 3.5.2.7). Catalysed by imidazolonepropionase: Murru_1726.
4. N-Formimino-L-glutamate => N-Formyl-L-glutamate. Reaction R02286. No gene is listed for this step.
5. N-Formyl-L-glutamate => L-Glutamate. Reaction R00525. No gene is listed for this step.
  Alternative to steps 4-5: N-Formimino-L-glutamate => L-Glutamate. N-Formimino-L-glutamate + H2O <=> L-Glutamate + Formamide (R02285, EC 3.5.3.8). Catalysed by formiminoglutamase: Murru_1724.

## Further reactions
  Imidazole-4-acetaldehyde => Imidazole-4-acetate. Imidazole-4-acetaldehyde + NAD+ + H2O <=> Imidazole-4-acetate + NADH + H+ (R04065, EC 1.2.1.3). Catalysed by aldehyde dehydrogenase (NAD+): Murru_3186.

The pathway described above: Histidine metabolism - Allomuricauda ruestringensis
KEGG pathway mrs00340
Class: Metabolism > Amino acid metabolism

## Modules complete in this genome
  Histidine biosynthesis, PRPP => histidine (M00026)
  Histidine degradation, histidine => N-formiminoglutamate => glutamate (M00045)
